Phytohormone action > ethylene > perception and signal transduction > receptor regulatory factor (TRP1)
Oryza brachyantha, MapMan bin assignment (PLAZA 5.0)

Identifier: 11.5.2.3
Parent bin: Phytohormone action > ethylene > perception and signal transduction

Genes assigned to this bin (1):
- OB10G21000
